Pathway: Vibrio cholerae infection - Rousettus aegyptiacus (Egyptian rousette)
KEGG pathway ray05110
Organism: Rousettus aegyptiacus (Egyptian rousette) (Eukaryotes > Animals > Mammals > Chiroptera)
The steps and any description are KEGG's general ones. This genome's genes are matched to them by orthology.
Class: Human Diseases > Infectious disease: bacterial

[Interactions and regulation (reference wiring, genes placed by orthology)]
ATP6V1A group (ATP6V1A, ATP6V1B2, ATP6V1B1, ATP6V1C2, ATP6V1C1, ATP6V1D, ATP6V1E1, ATP6V1E2, ATP6V1F, ATP6V1G2, ATP6V1G3, ATP6V1G1, ATP6V0E2, ATP6V0E1, TCIRG1, ATP6V0A2, ATP6V0A1, ATP6V0A4, ATP6V0D2, ATP6V0D1, ATP6V1H, ATP6AP1, ATP6V0C, ATP6V0B) activates H+ by phosphorylation.
ERO1A activates PDIA4.
GNAS/107500068 [GNAS] activates ADCY3/ADCY9.
KCNQ1 activates Potassium cation by phosphorylation.
KCNQ1 activates PRKACB/PRKACA, SLC12A2 and ADCY3/ADCY9 by phosphorylation via 3',5'-Cyclic AMP.
PRKACB/PRKACA activates ADCY3/ADCY9 by phosphorylation via 3',5'-Cyclic AMP.
PRKACB/PRKACA activates CFTR by phosphorylation.
CFTR activates Cl- by phosphorylation.
SLC12A2 activates Potassium cation, Sodium cation and Cl- by phosphorylation.
SLC12A2 activates PRKACB/PRKACA and ADCY3/ADCY9 by phosphorylation via 3',5'-Cyclic AMP.
PRKCA activates PLCG1/PLCG2 by phosphorylation via Diacylglycerol.
PRKCA activates ACTB/ACTG1 by phosphorylation.

[Genes]
PLCG1 (107506741): 1-phosphatidylinositol 4,5-bisphosphate phosphodiesterase gamma-1 isoform X1 [K01116; EC 3.1.4.11]
ATP6V1H (107511566): V-type proton ATPase subunit H isoform X1 [K02144]
ATP6V1A (107513702): V-type proton ATPase catalytic subunit A [K02145; EC 7.1.2.2]
ATP6V0D2 (107514921): V-type proton ATPase subunit d 2 isoform X1 [K02146]
ATP6V0D1 (107520218): V-type proton ATPase subunit d 1 [K02146]
ATP6V1B2 (107503746): V-type proton ATPase subunit B, brain isoform [K02147]
ATP6V1B1 (107516231): V-type proton ATPase subunit B, kidney isoform [K02147]
ATP6V1C2 (107501201): V-type proton ATPase subunit C 2 isoform X2 [K02148]
ATP6V1C1 (107512214): V-type proton ATPase subunit C 1 [K02148]
ATP6V1D (107503259): V-type proton ATPase subunit D [K02149]
ATP6V1E1 (107500465): V-type proton ATPase subunit E 1 [K02150]
ATP6V1E2 (107509568): V-type proton ATPase subunit E 2 [K02150]
ATP6V1F (107512797): V-type proton ATPase subunit F [K02151]
ATP6V1G2 (107498476): V-type proton ATPase subunit G 2 [K02152]
ATP6V1G3 (107513634): V-type proton ATPase subunit G 3 [K02152]
ATP6V1G1 (107514655): V-type proton ATPase subunit G 1 [K02152]
ATP6V0E2 (107500564): V-type proton ATPase subunit e 2 [K02153]
ATP6V0E1 (107511034): V-type proton ATPase subunit e 1 [K02153]
TCIRG1 (107503485): V-type proton ATPase 116 kDa subunit a3 isoform X1 [K02154]
ATP6V0A2 (107504599): V-type proton ATPase 116 kDa subunit a2 isoform X1 [K02154]
ATP6V0A1 (107513825): V-type proton ATPase 116 kDa subunit a1 isoform X7 [K02154]
ATP6V0A4 (107519336): V-type proton ATPase 116 kDa subunit a isoform X1 [K02154]
ATP6V0C (107506034): V-type proton ATPase 16 kDa proteolipid subunit [K02155]
PRKCA (107510307): protein kinase C alpha type isoform X1 [K02677; EC 2.7.11.13]
ATP6V0B (107499515): V-type proton ATPase 21 kDa proteolipid subunit isoform X1 [K03661]
ATP6AP1 (107499491): V-type proton ATPase subunit S1 [K03662]
PRKACB (107511590): cAMP-dependent protein kinase catalytic subunit beta isoform X1 [K04345; EC 2.7.11.11]
PRKACA (107519437): cAMP-dependent protein kinase catalytic subunit alpha [K04345; EC 2.7.11.11]
GNAS (107500067): guanine nucleotide-binding protein G(s) subunit alpha isoform X1 [K04632]
107500068: neuroendocrine secretory protein 55-like [K04632]
KCNQ1 (107503177): LOW QUALITY PROTEIN: potassium voltage-gated channel subfamily KQT member 1 [K04926]
CFTR (107519971): cystic fibrosis transmembrane conductance regulator [K05031; EC 5.6.1.6]
ACTB (107515934): actin, cytoplasmic 1 [K05692]
ACTG1 (107520262): actin, cytoplasmic 2 [K05692]
TJP1 (107515774): tight junction protein ZO-1 isoform X5 [K05701]
PLCG2 (107521319): 1-phosphatidylinositol 4,5-bisphosphate phosphodiesterase gamma-2 isoform X2 [K05859; EC 3.1.4.11]
TJP2 (107505401): tight junction protein 2 [K06098]
SEC61G (107501318): protein transport protein Sec61 subunit gamma [K07342]
ARF1 (107509657): ADP-ribosylation factor 1 [K07937]
ADCY3 (107498506): adenylate cyclase type 3 isoform X2 [K08043; EC 4.6.1.1]
ADCY9 (107521680): adenylate cyclase type 9 [K08049; EC 4.6.1.1]
SEC61B (107500591): protein transport protein Sec61 subunit beta [K09481]
PDIA4 (107500551): protein disulfide-isomerase A4 [K09582; EC 5.3.4.1]
KDELR1 (107498870): ER lumen protein retaining receptor [K10949]
KDELR2 (107515927): ER lumen protein retaining receptor [K10949]
KDELR3 (107519244): ER lumen protein retaining receptor [K10949]
ERO1A (107498124): ERO1-like protein alpha [K10950; EC 1.8.4.-]
SLC12A2 (107517865): solute carrier family 12 member 2 isoform X1 [K10951]
SEC61A1 (107503655): protein transport protein Sec61 subunit alpha [K10956]
SEC61A2 (107504854): protein transport protein Sec61 subunit alpha [K10956]
